Pathway: Pyrimidine metabolism - Dickeya ananatis
KEGG pathway dad00240
Organism: Dickeya ananatis (Prokaryotes > Bacteria > Enterobacteria > Dickeya)
Projected from a reference pathway through KEGG orthologs, so not all of it need apply to this organism.
Only part of this genome's gene assignments is listed here.
Class: Metabolism > Nucleotide metabolism

## De novo pyrimidine biosynthesis, glutamine (+ PRPP) => UMP (module M00051, complete in this genome)
(1) L-Glutamine => Carbamoyl phosphate. 2 ATP + L-Glutamine + HCO3- + H2O <=> 2 ADP + Orthophosphate + L-Glutamate + Carbamoyl phosphate (R00575, EC 6.3.5.5). Catalysed by carbamoyl-phosphate synthase large subunit: carB (V6C41_04885); carbamoyl-phosphate synthase small subunit: carA (V6C41_04890).
(2) Carbamoyl phosphate => N-Carbamoyl-L-aspartate. Carbamoyl phosphate + L-Aspartate <=> Orthophosphate + N-Carbamoyl-L-aspartate (R01397, EC 2.1.3.2). Catalysed by aspartate carbamoyltransferase catalytic subunit: pyrB (V6C41_10245); aspartate carbamoyltransferase regulatory subunit: pyrI (V6C41_10240).
(3) N-Carbamoyl-L-aspartate <=> (S)-Dihydroorotate. (S)-Dihydroorotate + H2O <=> N-Carbamoyl-L-aspartate (R01993, EC 3.5.2.3). Catalysed by dihydroorotase: pyrC (V6C41_21070).
(4) (S)-Dihydroorotate <=> Orotate. (S)-Dihydroorotate + Quinone <=> Orotate + Hydroquinone (R01868, EC 1.3.5.2). Catalysed by dihydroorotate dehydrogenase: pyrD (V6C41_20745).
(5) Orotate + 5-Phospho-alpha-D-ribose 1-diphosphate <=> Orotidine 5'-phosphate. Orotidine 5'-phosphate + Diphosphate <=> Orotate + 5-Phospho-alpha-D-ribose 1-diphosphate (R01870, EC 2.4.2.10). Catalysed by orotate phosphoribosyltransferase: pyrE (V6C41_08230).
(6) Orotidine 5'-phosphate => UMP. Orotidine 5'-phosphate <=> UMP + CO2 (R00965, EC 4.1.1.23). Catalysed by orotidine-5'-phosphate decarboxylase: pyrF (V6C41_20495).

## Pyrimidine deoxyribonucleotide biosynthesis, UDP => dTTP (module M00938, complete in this genome)
(1) UDP => dUDP. dUDP + Thioredoxin disulfide + H2O <=> Thioredoxin + UDP (R02018, EC 1.17.4.1). Catalysed by ribonucleoside-diphosphate reductase alpha chain: nrdA (V6C41_13640); ribonucleoside-diphosphate reductase beta chain: nrdB (V6C41_13635).
(2) dUDP <=> dUTP. ATP + dUDP <=> ADP + dUTP (R02331, EC 2.7.4.6). Catalysed by nucleoside-diphosphate kinase: ndk (V6C41_01935).
(3) dUTP => dUMP. dUTP + H2O <=> dUMP + Diphosphate (R02100, EC 3.6.1.23). Catalysed by dUTP diphosphatase: dut (V6C41_08220).
(4) dUMP => dTMP. dUMP + 5,10-Methylenetetrahydrofolate <=> Dihydrofolate + dTMP (R02101, EC 2.1.1.45). Catalysed by thymidylate synthase: thyA (V6C41_12680).
(5) dTMP => dTDP. ATP + dTMP <=> ADP + dTDP (R02094, EC 2.7.4.9). Catalysed by dTMP kinase: tmk (V6C41_20995).
(6) dTDP <=> dTTP. ATP + dTDP <=> ADP + dTTP (R02093, EC 2.7.4.6). Catalysed by nucleoside-diphosphate kinase: ndk.

## Pyrimidine ribonucleotide biosynthesis, UMP => UDP/UTP,CDP/CTP (module M00052, complete in this genome)
(1) UMP <=> UDP. ATP + UMP <=> ADP + UDP (R00158, EC 2.7.4.22). Catalysed by uridylate kinase: pyrH (V6C41_12845).
(2) UDP <=> UTP. ATP + UDP <=> ADP + UTP (R00156, EC 2.7.4.6). Catalysed by nucleoside-diphosphate kinase: ndk.
(3) UTP => CTP. ATP + UTP + Ammonia <=> ADP + Orthophosphate + CTP (R00571, EC 6.3.4.2). Catalysed by CTP synthase: pyrG (V6C41_03410). Alternatively: ATP + UTP + L-Glutamine + H2O <=> ADP + Orthophosphate + CTP + L-Glutamate (R00573, EC 6.3.4.2). Catalysed by CTP synthase: pyrG.
(4) CTP <=> CDP. ATP + CDP <=> ADP + CTP (R00570, EC 2.7.4.6). Catalysed by nucleoside-diphosphate kinase: ndk.

## Deoxyribonucleotide biosynthesis, ADP/GDP/CDP/UDP => dATP/dGTP/dCTP/dUTP (module M00053, complete in this genome)
(1) ADP => dADP. dADP + Thioredoxin disulfide + H2O <=> Thioredoxin + ADP (R02017, EC 1.17.4.1). Catalysed by ribonucleoside-diphosphate reductase alpha chain: nrdA; ribonucleoside-diphosphate reductase beta chain: nrdB.
(2) dADP => dATP. ATP + dADP <=> ADP + dATP (R01137, EC 2.7.4.6). Catalysed by nucleoside-diphosphate kinase: ndk.
(3) New starting compound: GDP => dGDP. dGDP + Thioredoxin disulfide + H2O <=> GDP + Thioredoxin (R02019, EC 1.17.4.1). Catalysed by ribonucleoside-diphosphate reductase alpha chain: nrdA; ribonucleoside-diphosphate reductase beta chain: nrdB.
(4) dGDP => dGTP. ATP + dGDP <=> ADP + dGTP (R01857, EC 2.7.4.6). Catalysed by nucleoside-diphosphate kinase: ndk.
(5) New starting compound: CDP => dCDP. dCDP + Thioredoxin disulfide + H2O <=> Thioredoxin + CDP (R02024, EC 1.17.4.1). Catalysed by ribonucleoside-diphosphate reductase alpha chain: nrdA; ribonucleoside-diphosphate reductase beta chain: nrdB.
(6) dCDP <=> dCTP. ATP + dCDP <=> ADP + dCTP (R02326, EC 2.7.4.6). Catalysed by nucleoside-diphosphate kinase: ndk.
(7) New starting compound: UDP => dUDP. Reaction R02018 (nrdA, nrdB), as in step 1 of module M00938.
(8) dUDP <=> dUTP. Reaction R02331 (ndk), as in step 2 of module M00938.

## Further reactions
* 3-Oxopropanoate => 3-Hydroxypropanoate. 3-Hydroxypropanoate + NADP+ <=> 3-Oxopropanoate + NADPH + H+ (R09289, EC 1.1.1.-). Catalysed by 3-hydroxy acid dehydrogenase / malonic semialdehyde reductase: ydfG (V6C41_18515).
* Uracil => UMP. UMP + Diphosphate <=> Uracil + 5-Phospho-alpha-D-ribose 1-diphosphate (R00966, EC 2.4.2.9). Catalysed by uracil phosphoribosyltransferase: upp (V6C41_13795).
* UMP => Uridine. UMP + H2O <=> Uridine + Orthophosphate (R00963, EC 3.1.3.5). Catalysed by 5'-nucleotidase / UDP-sugar diphosphatase: ushA (V6C41_13585).
* Uridine => UMP. ATP + Uridine <=> ADP + UMP (R00964, EC 2.7.1.48). Catalysed by uridine kinase: udk (V6C41_14435).
* Uracil <=> Pseudouridine 5'-phosphate. Uracil + D-Ribose 5-phosphate <=> Pseudouridine 5'-phosphate + H2O (R01055, EC 4.2.1.70). Catalysed by pseudouridylate synthase: V6C41_08525.
* UMP => Uracil. UMP + H2O <=> Uracil + D-Ribose 5-phosphate (R12955, EC 3.2.2.10). Catalysed by pyrimidine/purine-5'-nucleotide nucleosidase: ppnN (V6C41_12790).
* Uridine => UMP. UTP + Uridine <=> UDP + UMP (R00967). Catalysed by uridine kinase: udk.
* Uridine => UMP. GTP + Uridine <=> GDP + UMP (R00968, EC 2.7.1.48). Catalysed by uridine kinase: udk.
* Uridine => UMP. ITP + Uridine <=> IDP + UMP (R00970). Catalysed by uridine kinase: udk.
* Uridine => Uracil. Uridine + H2O <=> Uracil + D-Ribose (R01080, EC 3.2.2.3, 3.2.2.8). Catalysed by non-specific riboncleoside hydrolase: rihC (V6C41_04900).
* Uridine <=> Uracil. Uridine + Orthophosphate <=> Uracil + alpha-D-Ribose 1-phosphate (R01876, EC 2.4.2.2, 2.4.2.3). Catalysed by uridine phosphorylase: udp (V6C41_08065); purine/pyrimidine-nucleoside phosphorylase: ppnP (V6C41_13160).
* Uridine => UMP. dGTP + Uridine <=> dGDP + UMP (R01880). Catalysed by uridine kinase: udk.
* Uridine => UMP. dTTP + Uridine <=> dTDP + UMP (R02097). Catalysed by uridine kinase: udk.
* Uridine => UMP. dCTP + Uridine <=> dCDP + UMP (R02327). Catalysed by uridine kinase: udk.
* Uridine => UMP. dUTP + Uridine <=> dUDP + UMP (R02332). Catalysed by uridine kinase: udk.
* dUMP => dUDP. ATP + dUMP <=> ADP + dUDP (R02098, EC 2.7.4.9). Catalysed by dTMP kinase: tmk.
* dUMP => Deoxyuridine. dUMP + H2O <=> Deoxyuridine + Orthophosphate (R02102, EC 3.1.3.5, 3.1.3.89). Catalysed by 5'-nucleotidase: V6C41_04140; 5'-deoxynucleotidase: yfbR (V6C41_00625); 5'-nucleotidase / UDP-sugar diphosphatase: ushA.
* Deoxyuridine => dUMP. ATP + Deoxyuridine <=> ADP + dUMP (R02099, EC 2.7.1.21). Catalysed by thymidine kinase: V6C41_18185.
* Deoxyuridine <=> Uracil. Deoxyuridine + Orthophosphate <=> Uracil + 2-Deoxy-D-ribose 1-phosphate (R02484, EC 2.4.2.3, 2.4.2.4). Catalysed by uridine phosphorylase: udp; thymidine phosphorylase: deoA (V6C41_11375).
* dTMP => Thymidine. dTMP + H2O <=> Thymidine + Orthophosphate (R01569, EC 3.1.3.5, 3.1.3.89). Catalysed by 5'-nucleotidase: V6C41_04140; 5'-deoxynucleotidase: yfbR; 5'-nucleotidase / UDP-sugar diphosphatase: ushA.
* Thymidine => dTMP. ATP + Thymidine <=> ADP + dTMP (R01567, EC 2.7.1.21). Catalysed by thymidine kinase: V6C41_18185.
* dTMP => Thymine. dTMP + H2O <=> Thymine + 2-Deoxy-D-ribose 1-phosphate (R12956, EC 3.2.2.10). Catalysed by pyrimidine/purine-5'-nucleotide nucleosidase: ppnN.
* Thymidine <=> Thymine + 2-Deoxy-D-ribose 1-phosphate. Thymidine + Orthophosphate <=> Thymine + 2-Deoxy-D-ribose 1-phosphate (R01570, EC 2.4.2.2, 2.4.2.4). Catalysed by thymidine phosphorylase: deoA; purine/pyrimidine-nucleoside phosphorylase: ppnP.
* dTTP => dTMP. dTTP + H2O <=> dTMP + Diphosphate (R11323, EC 3.6.1.9). Catalysed by nucleoside triphosphate diphosphatase: mazG (V6C41_03415).
* UTP => UMP. UTP + H2O <=> UMP + Diphosphate (R00662, EC 3.6.1.9). Catalysed by nucleoside triphosphate diphosphatase: mazG.
* CTP => CMP. CTP + H2O <=> CMP + Diphosphate (R00515, EC 3.6.1.9). Catalysed by nucleoside triphosphate diphosphatase: mazG.
* CMP => Cytosine. CMP + H2O <=> Cytosine + D-Ribose 5-phosphate (R00510, EC 3.2.2.10). Catalysed by pyrimidine/purine-5'-nucleotide nucleosidase: ppnN.
* Cytosine => Uracil. Cytosine + H2O <=> Uracil + Ammonia (R00974, EC 3.5.4.1). Catalysed by cytosine/creatinine deaminase: codA (V6C41_03720).
* Cytosine <=> Cytidine. Cytidine + Orthophosphate <=> Cytosine + alpha-D-Ribose 1-phosphate (R02296, EC 2.4.2.2). Catalysed by purine/pyrimidine-nucleoside phosphorylase: ppnP.
* Cytidine => CMP. ATP + Cytidine <=> ADP + CMP (R00513, EC 2.7.1.48). Catalysed by uridine kinase: udk.
* CMP => Cytidine. CMP + H2O <=> Cytidine + Orthophosphate (R00511, EC 3.1.3.5). Catalysed by 5'-nucleotidase / UDP-sugar diphosphatase: ushA.
* Cytidine => CMP. UTP + Cytidine <=> UDP + CMP (R00516). Catalysed by uridine kinase: udk.
* CMP <=> CDP. ATP + CMP <=> ADP + CDP (R00512, EC 2.7.4.25). Catalysed by CMP/dCMP kinase: cmk (V6C41_17530).
* dCMP => Deoxycytidine. dCMP + H2O <=> Deoxycytidine + Orthophosphate (R01664, EC 3.1.3.5, 3.1.3.89). Catalysed by 5'-nucleotidase: V6C41_04140; 5'-deoxynucleotidase: yfbR; 5'-nucleotidase / UDP-sugar diphosphatase: ushA.
* dCMP <=> dCDP. ATP + dCMP <=> ADP + dCDP (R01665, EC 2.7.4.25). Catalysed by CMP/dCMP kinase: cmk.
* 2'-Deoxy-5-hydroxymethylcytidine-5'-diphosphate => 2'-Deoxy-5-hydroxymethylcytidine-5'-triphosphate. 2'-Deoxy-5-hydroxymethylcytidine-5'-diphosphate + ATP <=> 2'-Deoxy-5-hydroxymethylcytidine-5'-triphosphate + ADP (R00139, EC 2.7.4.6). Catalysed by nucleoside-diphosphate kinase: ndk.
* Deoxycytidine => Deoxyuridine. Deoxycytidine + H2O <=> Deoxyuridine + Ammonia (R02485, EC 3.5.4.5). Catalysed by cytidine deaminase: cdd (V6C41_16555).
* dCTP => dUTP. dCTP + H2O <=> dUTP + Ammonia (R02325, EC 3.5.4.13). Catalysed by dCTP deaminase: dcd (V6C41_14440).
* Cytidine => CMP. GTP + Cytidine <=> GDP + CMP (R00517, EC 2.7.1.48). Catalysed by uridine kinase: udk.
* Cytidine => CMP. dATP + Cytidine <=> dADP + CMP (R01548). Catalysed by uridine kinase: udk.
* Cytidine => Uridine. Cytidine + H2O <=> Uridine + Ammonia (R01878, EC 3.5.4.5). Catalysed by cytidine deaminase: cdd.
* Cytidine => CMP. dGTP + Cytidine <=> dGDP + CMP (R02091). Catalysed by uridine kinase: udk.
* Cytidine => Cytosine. Cytidine + H2O <=> Cytosine + D-Ribose (R02137, EC 3.2.2.8). Catalysed by non-specific riboncleoside hydrolase: rihC.
* Cytidine => CMP. dCTP + Cytidine <=> dCDP + CMP (R02371). Catalysed by uridine kinase: udk.
* Cytidine => CMP. dUTP + Cytidine <=> dUDP + CMP (R02372). Catalysed by uridine kinase: udk.
* 5-Methylcytosine => Thymine. 5-Methylcytosine + H2O <=> Thymine + Ammonia (R01411, EC 3.5.4.1). Catalysed by cytosine/creatinine deaminase: codA.
* 2',3'-Cyclic UMP => 3'-UMP. 2',3'-Cyclic UMP + H2O <=> 3'-UMP (R03538, EC 3.1.4.16). Catalysed by 2',3'-cyclic-nucleotide 2'-phosphodiesterase / 3'-nucleotidase: V6C41_03600.
* 3'-UMP => Uridine. 3'-UMP + H2O <=> Uridine + Orthophosphate (R01877, EC 3.1.3.6). Catalysed by 2',3'-cyclic-nucleotide 2'-phosphodiesterase / 3'-nucleotidase: V6C41_03600.
* 2',3'-Cyclic CMP => 3'-CMP. 2',3'-Cyclic CMP + H2O <=> 3'-CMP (R03929, EC 3.1.4.16). Catalysed by 2',3'-cyclic-nucleotide 2'-phosphodiesterase / 3'-nucleotidase: V6C41_03600.
* 3'-CMP => Cytidine. 3'-CMP + H2O <=> Cytidine + Orthophosphate (R02370, EC 3.1.3.6). Catalysed by 2',3'-cyclic-nucleotide 2'-phosphodiesterase / 3'-nucleotidase: V6C41_03600.

## Modules complete in this genome
* De novo pyrimidine biosynthesis, glutamine (+ PRPP) => UMP (M00051)
* Pyrimidine ribonucleotide biosynthesis, UMP => UDP/UTP,CDP/CTP (M00052)
* Deoxyribonucleotide biosynthesis, ADP/GDP/CDP/UDP => dATP/dGTP/dCTP/dUTP (M00053)
* Pyrimidine deoxyribonucleotide biosynthesis, UDP => dTTP (M00938)
